A KEGG organism pathway
Organism: Erysipelothrix rhusiopathiae Fujisawa (Prokaryotes > Bacteria > other Bacillota > Erysipelothrix)
Projected from a reference pathway through KEGG orthologs, so not all of it need apply to this organism.

[Reactions]
* L-Asparaginyl-tRNA(Asn) => L-Aspartyl-tRNA(Asn). L-Asparaginyl-tRNA(Asn) + L-Glutamate + Orthophosphate + ADP <=> L-Aspartyl-tRNA(Asn) + L-Glutamine + ATP + H2O (R04212, EC 6.3.5.6). Catalysed by aspartyl-tRNA(Asn)/glutamyl-tRNA(Gln) amidotransferase subunit A: gatA (ERH_0341); aspartyl-tRNA(Asn)/glutamyl-tRNA(Gln) amidotransferase subunit B: gatB (ERH_0342); aspartyl-tRNA(Asn)/glutamyl-tRNA(Gln) amidotransferase subunit C: gatC (ERH_0340).
* L-Glutamate => L-Glutamyl-tRNA(Gln). ATP + L-Glutamate + tRNA(Gln) <=> AMP + Diphosphate + L-Glutamyl-tRNA(Gln) (R03651, EC 6.1.1.24). Catalysed by nondiscriminating glutamyl-tRNA synthetase: gltX (ERH_1638).
* Glutaminyl-tRNA => L-Glutamyl-tRNA(Gln). Glutaminyl-tRNA + L-Glutamate + Orthophosphate + ADP <=> L-Glutamyl-tRNA(Gln) + L-Glutamine + ATP + H2O (R03905, EC 6.3.5.7). Catalysed by aspartyl-tRNA(Asn)/glutamyl-tRNA(Gln) amidotransferase subunit A: gatA; aspartyl-tRNA(Asn)/glutamyl-tRNA(Gln) amidotransferase subunit B: gatB; aspartyl-tRNA(Asn)/glutamyl-tRNA(Gln) amidotransferase subunit C: gatC.
* L-Glutamate => L-Glutamyl-tRNA(Glu). tRNA(Glu) + L-Glutamate + ATP <=> L-Glutamyl-tRNA(Glu) + Diphosphate + AMP (R05578, EC 6.1.1.24). Catalysed by nondiscriminating glutamyl-tRNA synthetase: gltX.

[Other genes on the map]
* ERH_t0027: tRNA-Ala [K14218]
* ERH_t0029: tRNA-Ala [K14218]
* ERH_t0031: tRNA-Ala [K14218]
* ERH_t0032: tRNA-Ala [K14218]
* ERH_t0023: tRNA-Arg [K14219]
* ERH_t0025: tRNA-Arg [K14219]
* ERH_t0042: tRNA-Arg [K14219]
* ERH_t0044: tRNA-Arg [K14219]
* ERH_t0051: tRNA-Arg [K14219]
* ERH_t0012: tRNA-Asn [K14220]
* ERH_t0014: tRNA-Asn [K14220]
* ERH_t0016: tRNA-Asn [K14220]
* ERH_t0035: tRNA-Asp [K14221]
* ERH_t0037: tRNA-Asp [K14221]
* ERH_t0039: tRNA-Asp [K14221]
* ERH_t0053: tRNA-Cys [K14222]
* ERH_t0011: tRNA-Gln [K14223]
* ERH_t0013: tRNA-Glu [K14224]
* ERH_t0015: tRNA-Glu [K14224]
* ERH_t0017: tRNA-Glu [K14224]
* ERH_t0005: tRNA-Gly [K14225]
* ERH_t0006: tRNA-Gly [K14225]
* ERH_t0036: tRNA-Gly [K14225]
* ERH_t0038: tRNA-Gly [K14225]
* ERH_t0040: tRNA-Gly [K14225]
* ERH_t0054: tRNA-His [K14226]
* ERH_t0055: tRNA-His [K14226]
* ERH_t0028: tRNA-Ile [K14227]
* ERH_t0030: tRNA-Ile [K14227]
* ERH_t0033: tRNA-Ile [K14227]
* ERH_t0018: tRNA-Leu [K14228]
* ERH_t0021: tRNA-Leu [K14228]
* ERH_t0024: tRNA-Leu [K14228]
* ERH_t0052: tRNA-Leu [K14228]
* ERH_t0002: tRNA-Lys [K14229]
* ERH_t0007: tRNA-Lys [K14229]
* ERH_t0041: tRNA-Lys [K14229]
* ERH_t0046: tRNA-Met [K14230]
* ERH_t0048: tRNA-Met [K14230]
* ERH_t0049: tRNA-Met [K14230]
* ERH_t0045: tRNA-Phe [K14231]
* ERH_t0050: tRNA-Pro [K14232]
* ERH_t0019: tRNA-Ser [K14233]
* ERH_t0022: tRNA-Ser [K14233]
* ERH_t0034: tRNA-Ser [K14233]
* ERH_t0047: tRNA-Ser [K14233]
* ERH_t0001: tRNA-Thr [K14234]
* ERH_t0003: tRNA-Thr [K14234]
* ERH_t0009: tRNA-Thr [K14234]
* ERH_t0026: tRNA-Thr [K14234]
* ERH_t0020: tRNA-Trp [K14235]
* ERH_t0008: tRNA-Tyr [K14236]
* ERH_t0004: tRNA-Val [K14237]
* ERH_t0010: tRNA-Val [K14237]
* ERH_t0043: tRNA-Val [K14237]

[Compounds on the reference map, across all species]
L-Glutamate; Glycine; L-Alanine; L-Lysine; L-Aspartate; L-Arginine; L-Glutamine; L-Serine; L-Methionine; L-Tryptophan; L-Phenylalanine; L-Tyrosine; L-Cysteine; Tetrahydrofolate; L-Leucine; L-Histidine; L-Proline; L-Asparagine; L-Valine; L-Threonine; 10-Formyltetrahydrofolate; L-Isoleucine; L-Alanyl-tRNA; O-Phospho-L-serine; L-Lysyl-tRNA; L-Leucyl-tRNA; L-Arginyl-tRNA(Arg); Glutaminyl-tRNA; Glycyl-tRNA(Gly); L-Methionyl-tRNA; L-Seryl-tRNA(Ser); L-Valyl-tRNA(Val); L-Prolyl-tRNA(Pro); L-Tyrosyl-tRNA(Tyr); L-Aspartyl-tRNA(Asp); L-Glutamyl-tRNA(Glu); L-Histidyl-tRNA(His); L-Threonyl-tRNA(Thr); L-Cysteinyl-tRNA(Cys); L-Isoleucyl-tRNA(Ile); N-Formylmethionyl-tRNA; L-Asparaginyl-tRNA(Asn); L-Phenylalanyl-tRNA(Phe); L-Tryptophanyl-tRNA(Trp); L-Glutamyl-tRNA(Gln); L-Aspartyl-tRNA(Asn); L-Seryl-tRNA(Sec); L-Selenocysteinyl-tRNA(Sec); L-Pyrrolysine; O-Phosphoseryl-tRNA(Sec); O-Phosphoseryl-tRNA(Cys); L-Pyrrolysyl-tRNA(Pyl)

Name of this pathway: Aminoacyl-tRNA biosynthesis - Erysipelothrix rhusiopathiae Fujisawa
KEGG pathway erh00970
Class: Genetic Information Processing > Translation

[Related pathways]
* Alanine, aspartate and glutamate metabolism; Glycine, serine and threonine metabolism; Cysteine and methionine metabolism; Lysine biosynthesis; Arginine and proline metabolism; Tryptophan metabolism
